Phytoene biosynthesis in Venturia effusa

Class: Carotenoid biosynthesis. Proteins placed by automatic annotation (unreviewed entries).

Sub-pathway: all-trans-phytoene from geranylgeranyl diphosphate
Step 1 of 1: 15-cis-phytoene synthase (EC 2.5.1.32); lycopene beta-cyclase (EC 5.5.1.19). Genes: FKW77_005773 (A0A517KWG4)
  2 (2E,6E,10E)-geranylgeranyl diphosphate = 15-cis-phytoene + 2 diphosphate [RHEA:34475]
  gamma-carotene = all-trans-beta-carotene [RHEA:32239]
  all-trans-lycopene = gamma-carotene [RHEA:32219]
